Pathway: Quorum sensing - Adlercreutzia equolifaciens
KEGG pathway aeq02024
Organism: Adlercreutzia equolifaciens (Prokaryotes > Bacteria > Actinomycetota > Adlercreutzia)
Genes are placed on KEGG's reference pathway by orthology. The organism may not use every step.
Class: Cellular Processes > Cellular community - prokaryotes

[Genes]
* AEQU_1603: two-component response regulator [K07667]
* AEQU_1880: amino acid transporter protein [K20265]
* AEQU_2110: amino acid transporter protein [K20265]
* AEQU_2034: transcriptional regulator [K10914]
* AEQU_0785: riboflavin biosynthesis protein [K11752; EC 3.5.4.26, 1.1.1.193]
* AEQU_0065: ABC transporter substrate binding component [K02035]
* AEQU_1269: ABC transporter substrate binding component [K02035]
* AEQU_0066: ABC transporter permease component [K02033]
* AEQU_1268: ABC transporter permease component [K02033]
* AEQU_0067: ABC transporter permease component [K02034]
* AEQU_1267: ABC transporter permease component [K02034]
* AEQU_0068: ABC transporter ATP-binding component [K02031]
* AEQU_1266: ABC transporter ATP-binding component [K02031]
* AEQU_0005: conserved hypothetical protein [K03217]
* AEQU_0710: protein-export membrane protein SecD [K12257]
* AEQU_1446: preprotein translocase SecE subunit [K03073]
* AEQU_0979: preprotein translocase SecG [K03075]
* AEQU_1463: preprotein translocase SecY subunit [K03076]
* AEQU_0670: preprotein translocase SecA [K03070; EC 7.4.2.8]
* AEQU_1290: preprotein translocase SecA subunit [K03070; EC 7.4.2.8]
* AEQU_1271: signal recognition particle-docking protein [K03110]
* AEQU_1270: signal recognition particle protein [K03106; EC 3.6.5.4]
